Adenine and Adenosine Salvage III (PW548921)

Organism: Neisseria macacae ATCC 33926
Category: Metabolic
Propagated by homology from PW002072

Summary:
Adenosine is first incorporated into the cytosol through either a nupG or a nupC transporter. Once in the cytosol, adenosine is degraded into adenine by reacting with a water and a adenosine nucleosidase, releasing a D-ribofuranose and a adenine. The adenine then reacts with a PRPP through a adenine phosphoribosyltransferase resulting in the release of a pyrophosphate and an AMP . The AMP in turn reacts with a water molecule through a AMP nucleosidase resulting in the release of a D-ribofuranose 5-phosphate and a adenine.

Reactions among these elements:
1. Adenosine monophosphate + Pyrophosphate <=> Adenine + Phosphoribosyl pyrophosphate; catalysed by Adenine phosphoribosyltransferase, adenine phosphoribosyltransferase
2. Adenosine + Water => β-D-ribofuranose + Adenine; catalysed by riboflavin synthase

Proteins:
Transporter; riboflavin synthase; Adenine phosphoribosyltransferase;  5'-methylthioadenosine/S-adenosylhomocysteine nucleosidase

Genes in the diagram:
HMPREF9418_1263, HMPREF9418_1720, ribE, apt, mtnN

Compounds and other labels in the diagram:
Adenine; Adenosine; Adenosine monophosphate; D-Ribose 5-phosphate; Hydrogen Ion; Magnesium; Phosphoribosyl pyrophosphate; Pyrophosphate; Water; β-D-ribofuranose